Organism: Yoonia ponticola. Proteins placed by automatic annotation (unreviewed entries).

Sub-pathway: phenylpyruvate from prephenate
Step 1 of 1: prephenate dehydratase (EC 4.2.1.51). Genes: FHS72_000617 (A0A7W9BID6)
  prephenate + H(+) = 3-phenylpyruvate + CO2 + H2O [RHEA:21648]

Pathway: L-phenylalanine biosynthesis (amino-acid biosynthesis) in Yoonia ponticola.
